Organism: Zea mays Oh43
Source: MaizeGDB_E2P2_Oh43 E2P2 pathway table (computationally predicted pathway/genome database)

Steps:
1. H+ + trans-cinnamate + dioxygen + NADPH => H2O + NADP+ + 2-coumarate (EC 1.14.13.14)
   no enzyme is linked to this step in the database
2. UDP-α-D-glucose + 2-coumarate => H+ + trans-β-D-glucosyl-2-hydroxycinnamate + UDP (EC 2.4.1.114)
   enzyme: 2-coumarate O-beta-glucosyltransferase, encoded by Zm00039ab057500, Zm00039ab160720, Zm00039ab408410
3. trans-β-D-glucosyl-2-hydroxycinnamate => cis-β-D-glucosyl-2-hydroxycinnamate (EC 5.2.1)
   no enzyme is linked to this step in the database
4. cis-β-D-glucosyl-2-hydroxycinnamate + H2O => coumarinate + D-glucopyranose (EC 3.2.1.21)
   enzyme: beta-glucosidase, encoded by Zm00039ab008820, Zm00039ab054720, Zm00039ab054730, Zm00039ab054740, Zm00039ab077890, Zm00039ab077910, Zm00039ab077940, Zm00039ab080390, Zm00039ab095520, Zm00039ab116760, Zm00039ab135520, Zm00039ab135550, Zm00039ab140000, Zm00039ab140010, Zm00039ab146130, Zm00039ab151500, Zm00039ab230130, Zm00039ab230780, Zm00039ab291260, Zm00039ab325000, Zm00039ab336320, Zm00039ab341530, Zm00039ab373650, Zm00039ab392040, Zm00039ab400770, Zm00039ab408340, Zm00039ab413620, Zm00039ab420330, Zm00039ab420370, Zm00039ab420760, Zm00039ab427850, Zm00039ab431590, Zm00039ab435950, Zm00039ab435960
5. H+ + coumarinate => coumarin + H2O (spontaneous)

Genes (37): Zm00039ab057500, Zm00039ab160720, Zm00039ab408410, Zm00039ab008820, Zm00039ab054720, Zm00039ab054730, Zm00039ab054740, Zm00039ab077890, Zm00039ab077910, Zm00039ab077940, Zm00039ab080390, Zm00039ab095520, Zm00039ab116760, Zm00039ab135520, Zm00039ab135550, Zm00039ab140000, Zm00039ab140010, Zm00039ab146130, Zm00039ab151500, Zm00039ab230130, Zm00039ab230780, Zm00039ab291260, Zm00039ab325000, Zm00039ab336320, Zm00039ab341530, Zm00039ab373650, Zm00039ab392040, Zm00039ab400770, Zm00039ab408340, Zm00039ab413620, Zm00039ab420330, Zm00039ab420370, Zm00039ab420760, Zm00039ab427850, Zm00039ab431590, Zm00039ab435950, Zm00039ab435960

This is the pathway coumarin biosynthesis (via 2-coumarate)

Identifier: PWY-5176
Pathway class: Coumarins Biosynthesis
Linked pathways: trans-cinnamate -> phenylpropanoid biosynthesis, initial reactions
Evidence in the reference record: experimental
References: PMID 15579073, 16472213, 15579072, 4153528, 13917373, 16661155, 14458750, 13753452, 5921806, 16656000, 5836500, 16662108, 13673026

Summary (from the reference record of this pathway):
ARACYC The presence of this pathway in Arabidopsis has been inferred based on the observation of o- and p-coumarate in Arabidopsis metabolite profilies (Sumner, personal communication). METACYC General background: A widespread group of phenolics in plants termed coumarins constitute lactones of phenylpropanoids with a 2H-benzopyran-2-one nucleus. At least 1000 natural occurring coumarins, among them about 300 simple coumarins have been found in many families of higher plants with an especially high number of structural variations encountered in the Apiaceae. The biosynthesis of the simplest member described in this pathway, i.e. coumarin represents both the specific compound and serves as an eponym of the entire compound class. Coumarin belongs to the most common coumarins in plants. The numerous pharmacological and physiological effects of coumarin and its more complex derivatives such as the furanocoumarins and prenylated coumarins have drawn significant interest of researchers across different scientific areas. Coumarins are known to exhibit anti-inflammatory as well as antioxidant activities and often serve as model compounds for synthetic drugs [PMID 15579073] [PMID 16472213]. Moreover, extensive research into their pharmacological and therapeutic properties for many years has resulted in the acknowledgment of their therapeutic role in the treatment of cancer [PMID 15579072]. About the pathway: In contrast to most of the coumarins, which are biosynthesized through 4-coumaric acid and umbelliferone, the formation of coumarin occurs via 2-coumaric acid [PMID 4153528]. In general phenylalanine and trans-cinnamic acid are considered the precursor for the coumarin biosynthesis but Stoker [PMID 13917373] also reported the formation of coumarin from cis-cinnamic acid. Although free coumarin is found in small amounts in plants their β-glucoside(s) is the predominant accumulating compound. The corresponding glucosyltransferase has been partially purified from and characterized in Melilotus alba [PMID 16661155]. Interestingly, the formed trans-2-coumarate β-D-glucoside was not accepted as substrate for the subsequent β-glucosidase reaction. The enzyme only catalyzed the cis-isomer, i.e. coumarinic acid β-D-glucoside (also referred to as bound coumarin - [PMID 14458750]) forming coumarinate [PMID 13753452]. The way the isomerization occurs is not entirely resolved. While there is strong evidence that the trans-cis isomerization occurs spontaneously by means of UV-light [PMID 5921806] [PMID 16656000] the existence of a light-induced isomerase enzyme system has not been ruled out. Stoker [PMID 5836500] presented evidence for the involvement of an isomerase system in this process and found that plants kept in daylight or in the dark did not significantly differ with regard to the amount of coumarin. The last step of the pathway is the spontaneous lactonization of coumarinate forming coumarin. The typical 'hay' smell of coumarin is only found when plants are wounded. It has been established that the glucosylated coumarins accumulate in the vacuole while the β-glucosidase is located to the extraplasmatic space [PMID 16662108]. Hence, the physical contact of the enzyme and its substrate (coumarin glucosides) only occurs after the breakup of the cell and its organelles. Coumarin itself is not a dead end product but is rather readily further metabolized [PMID 13673026].
